5-phospho-alpha-D-ribose 1-diphosphate biosynthesis in Yoonia litorea

Class: Metabolic intermediate biosynthesis. Proteins placed by automatic annotation (unreviewed entries).

Sub-pathway: 5-phospho-alpha-D-ribose 1-diphosphate from D-ribose 5-phosphate (route I)
Step 1 of 1: ribose-phosphate diphosphokinase (EC 2.7.6.1). Genes: prs (SAMN05444714_2562, A0A1I6MX83)
  D-ribose 5-phosphate + ATP = 5-phospho-alpha-D-ribose 1-diphosphate + AMP + H(+) [RHEA:15609]

Not placed at a step:
Member: phosphopentomutase (EC 5.4.2.7). Genes: deoB (SAMN05444714_1886, A0A1I6MIX1)
  alpha-D-ribose 1-phosphate = D-ribose 5-phosphate [RHEA:18793]
  2-deoxy-alpha-D-ribose 1-phosphate = 2-deoxy-D-ribose 5-phosphate [RHEA:27658]
